Organism: Ligilactobacillus salivarius, genome GCF_900094615.1 (Bacilli); 1 of 2 orthologous groups of one pathway present.

- AdhE, Succinate-semialdehyde dehydrogenase (COG1012; EC 1.2.1.16): BQ1177_RS01930 (WP_081512534.1, 457 aa), BQ1177_RS09345 (WP_011476657.1, 885 aa)
Not found in this genome: PutA (COG0506)

Pathway or system: Proline degradation.
